Organism: Marinomonas profundimaris. Proteins placed by automatic annotation (unreviewed entries).

Sub-pathway: dimethylallyl diphosphate from (2E)-4-hydroxy-3-methylbutenyl diphosphate
Step 1 of 1: 4-hydroxy-3-methylbut-2-enyl diphosphate reductase (EC 1.17.7.4). Genes: ispH (D104_06655, W1RZ12)
  isopentenyl diphosphate + 2 oxidized [2Fe-2S]-[ferredoxin] + H2O = (2E)-4-hydroxy-3-methylbut-2-enyl diphosphate + 2 reduced [2Fe-2S]-[ferredoxin] + 2 H(+) [RHEA:24488]
  dimethylallyl diphosphate + 2 oxidized [2Fe-2S]-[ferredoxin] + H2O = (2E)-4-hydroxy-3-methylbut-2-enyl diphosphate + 2 reduced [2Fe-2S]-[ferredoxin] + 2 H(+) [RHEA:24825]

Pathway: dimethylallyl diphosphate biosynthesis (isoprenoid biosynthesis) in Marinomonas profundimaris.
